# Carbon fixation in photosynthetic organisms - Kocuria rhizophila
KEGG pathway krh00710
Organism: Kocuria rhizophila (Prokaryotes > Bacteria > Actinomycetota > Kocuria)
Derived from the reference map by orthology, which does not show that the pathway is active here.
Class: Metabolism > Energy metabolism

Reductive pentose phosphate cycle (Calvin cycle) (module M00165, partly present)
Step 1: CO2 + D-Ribulose 1,5-bisphosphate => 3-Phospho-D-glycerate. Reaction R00024. No gene is listed for this step.
Step 2: 3-Phospho-D-glycerate => 3-Phospho-D-glyceroyl phosphate. ATP + 3-Phospho-D-glycerate <=> ADP + 3-Phospho-D-glyceroyl phosphate (R01512, EC 2.7.2.3). Catalysed by phosphoglycerate kinase: pgk (KRH_12110).
Step 3: 3-Phospho-D-glyceroyl phosphate => D-Glyceraldehyde 3-phosphate. D-Glyceraldehyde 3-phosphate + Orthophosphate + NAD+ <=> 3-Phospho-D-glyceroyl phosphate + NADH + H+ (R01061, EC 1.2.1.12). Catalysed by glyceraldehyde 3-phosphate dehydrogenase (phosphorylating): gap (KRH_12100), gap (KRH_19720).
Step 4: D-Glyceraldehyde 3-phosphate <=> Glycerone phosphate (R01015, EC 5.3.1.1). Catalysed by triosephosphate isomerase (TIM): tpiA (KRH_12120).
Step 5: D-Glyceraldehyde 3-phosphate + Glycerone phosphate => D-Fructose 1,6-bisphosphate. D-Fructose 1,6-bisphosphate <=> Glycerone phosphate + D-Glyceraldehyde 3-phosphate (R01068, EC 4.1.2.13). Catalysed by fructose-bisphosphate aldolase, class II: fbaA (KRH_01940).
Step 6: D-Fructose 1,6-bisphosphate => D-Fructose 6-phosphate. D-Fructose 1,6-bisphosphate + H2O <=> D-Fructose 6-phosphate + Orthophosphate (R00762, EC 3.1.3.11). Catalysed by fructose-1,6-bisphosphatase II: fbp (KRH_17560).
Step 7: D-Fructose 6-phosphate + D-Glyceraldehyde 3-phosphate <=> D-Erythrose 4-phosphate + D-Xylulose 5-phosphate (R01067, EC 2.2.1.1). Catalysed by transketolase: tkt (KRH_12190).
Step 8: D-Erythrose 4-phosphate + Glycerone phosphate => Sedoheptulose 1,7-bisphosphate. Sedoheptulose 1,7-bisphosphate <=> Glycerone phosphate + D-Erythrose 4-phosphate (R01829, EC 4.1.2.13). Catalysed by fructose-bisphosphate aldolase, class II: fbaA.
Step 9: From the product of step 7: D-Erythrose 4-phosphate + D-Fructose 6-phosphate => Sedoheptulose 7-phosphate + D-Glyceraldehyde 3-phosphate. Sedoheptulose 7-phosphate + D-Glyceraldehyde 3-phosphate <=> D-Erythrose 4-phosphate + D-Fructose 6-phosphate (R08575, EC 2.2.1.2). Catalysed by transaldolase: tal (KRH_12180).
Step 10: From the product of step 8: Sedoheptulose 1,7-bisphosphate => Sedoheptulose 7-phosphate. Reaction R01845. No gene is listed for this step.
Step 11: Sedoheptulose 7-phosphate + D-Glyceraldehyde 3-phosphate <=> D-Ribose 5-phosphate + D-Xylulose 5-phosphate (R01641, EC 2.2.1.1). Catalysed by transketolase: tkt.
Step 12: D-Ribose 5-phosphate <=> D-Ribulose 5-phosphate (R01056, EC 5.3.1.6). Catalysed by ribose 5-phosphate isomerase B: rpiB (KRH_11050).
Step 13: From the product of step 11: D-Xylulose 5-phosphate => D-Ribulose 5-phosphate. D-Ribulose 5-phosphate <=> D-Xylulose 5-phosphate (R01529, EC 5.1.3.1). Catalysed by ribulose-phosphate 3-epimerase: rpe (KRH_11670).
Step 14: D-Ribulose 5-phosphate => D-Ribulose 1,5-bisphosphate. Reaction R01523. No gene is listed for this step.

Further reactions
* Oxaloacetate => (S)-Malate. (S)-Malate + NAD+ <=> Oxaloacetate + NADH + H+ (R00342, EC 1.1.1.37). Catalysed by malate dehydrogenase: mdh (KRH_08010).
